Organism: Spirodela polyrhiza
Source: MapMan bin assignment (MapMan store resource 545)

Protein complex (10):
spipo14g0008800, spipo17g0019400, spipo17g0040500, spipo1g0025900, spipo1g0092900, spipo3g0039700, spipo3g0100900, spipo4g0052200, spipo6g0000500, spipo9g0019600

Protein (GRIK) of complex (1):
spipo0g0094000

Protein (FLZ) of complex (15):
spipo24g0024700, spipo15g0009200, spipo0g0048900, spipo0g0068500, spipo21g0014200, spipo30g0002200, spipo5g0056200, spipo17g0006400, spipo2g0014300, spipo0g0055100, spipo5g0056100, spipo0g0104500, spipo5g0056400, spipo5g0000700, spipo5g0056300

MapMan bin: Multi-process regulation > SnRK1-kinase regulatory system
Identifier: 27.3
Parent bin: Multi-process regulation
Child terms with annotated genes: Multi-process regulation > SnRK1-kinase regulatory system > SnRK1 protein kinase complex (10); Multi-process regulation > SnRK1-kinase regulatory system > regulatory protein kinase (GRIK) of SnRK1 complex (1); Multi-process regulation > SnRK1-kinase regulatory system > regulatory protein (FLZ) of SnRK1 complex (15)
